Organism: Marchantia polymorpha
Source: MapMan bin assignment (MapMan store resource 538)

Genes assigned to this bin (1):
- mapoly0056s0139

MapMan bin: Lipid metabolism > glycerolipid metabolism > diacylglycerol biosynthesis > phosphatidate phosphatase (LPP-beta)
Identifier: 5.2.2.2
Parent bin: Lipid metabolism > glycerolipid metabolism > diacylglycerol biosynthesis
